XMP biosynthesis via de novo pathway in Clavibacter zhangzhiyongii

Class: Purine metabolism. Proteins placed by automatic annotation (unreviewed entries).

Sub-pathway: XMP from IMP
Step 1 of 1: IMP dehydrogenase (EC 1.1.1.205). Genes: guaB (H9X71_12765, A0A7L7Z186)
  IMP + NAD(+) + H2O = XMP + NADH + H(+) [RHEA:11708]
